EMBL GEMs Anaerotruncus rubiinfantis MT15: Cysteine Metabolism
Organism: Anaerotruncus rubiinfantis MT15
6 reactions and 5 genes.
The model file names no subsystems; reactions are grouped by the subsystem or pathway that their identifiers have in BiGG, VMH, KEGG or MetaCyc, so a group may be only a fragment of its pathway.

1. Sulfate adenyltransferase (SADT2), EC 2.7.7.4
   ATP + GTP + H2O + Sulfate => Adenosine 5'-phosphosulfate + GDP + Phosphate + Diphosphate  (cytosol)
   Genes: tuf [WP_066453358_1]

2. Serine O-acetyltransferase (SERAT), EC 2.3.1.30
   Acetyl-CoA + L-Serine <=> O-Acetyl-L-serine + CoA  (cytosol)
   Genes: epsC [WP_066454019_1] or WP_079988007.1

3. Cysteine synthase  Thiosulfate (AHSERL4), EC 2.5.1.47, 2.5.1.49, 4.2.99.8
   O-Acetyl-L-serine + Reduced thioredoxin + Thiosulfate <=> Acetate + L-Cysteine + H+ + Sulfite + Oxidized thioredoxin  (cytosol)
   Genes: cysK [WP_066452847_1]

4. Cysteine synthase (CYSS), EC 2.5.1.65
   O-Acetyl-L-serine + Hydrogen sulfide => Acetate + L-Cysteine + H+  (cytosol)
   Genes: cysK [WP_066452847_1] or BN4275_RS01630 [WP_066452931_1] or cysK [WP_066459882_1]

5. Cysteine synthase (CYSS_2), EC 2.5.1.47, 2.5.1.65
   O-Acetyl-L-serine + Hydrogen sulfide => Acetate + L-Cysteine  (cytosol)
   Genes: cysK [WP_066452847_1]

6. O-acetyl-L-serine sulfhydrylase (SLCYSS), EC 2.5.1.47
   O-Acetyl-L-serine + Thiosulfate => Acetate + S-Sulfo-L-cysteine  (cytosol)
   Genes: cysK [WP_066452847_1]

Genes: cysK, BN4275_RS01630, tuf, epsC, WP_079988007.1